# catecholamine biosynthetic pathway

Organism: Sus scrofa
Source: Rat Genome Database Pathway Ontology annotations
Evidence codes: ISO sequence orthology

Those metabolic reactions involved in the synthesis of catecholamines. Epinephrine, norepinephrine and dopamine are among the most abundant and are produced primarily from the adrenal medulla and the postganglionic fibers of the sympathetic nervous system.

Genes annotated directly: ISO from SMPDB (4):
DBH, DDC, PNMT, TH

Further genes annotated to more specific terms (2):
- QDPR (quinoid dihydropteridine reductase)
- SLC18A2 (solute carrier family 18 member A2)

Identifier: PW:0001235
Parent terms: is a catecholamine metabolic pathway; is a biogenic amine biosynthetic pathway
Child terms with annotated genes: dopamine biosynthetic pathway (4); epinephrine biosynthetic pathway (6); norepinephrine biosynthetic pathway (5)
